Protoheme biosynthesis in Colletotrichum sublineola

Class: Porphyrin-containing compound metabolism. Proteins placed by automatic annotation (unreviewed entries).

Sub-pathway: protoheme from protoporphyrin-IX
Step 1 of 1: protoporphyrin ferrochelatase (EC 4.98.1.1). Genes: CSUB01_07970 (A0A066XL20)
  heme b + 2 H(+) = protoporphyrin IX + Fe(2+) [RHEA:22584]
